One subsystem of Minicystis-rosea (paromita98/RECONSTRUCTION-OF-GENOME-SCALE-METABOLIC-MODEL), a genome-scale metabolic model of Minicystis rosea: 5 reactions and 4 genes.

reaction | equation | compartment | EC | gene rule | PMID
3-hydroxy-3-(4-methylpent-3-en-1-yl)glutaryl-CoA acetate-lyase (7-methyl-3-oxooct-6-enoyl-CoA-forming) | 3-Hydroxy-3-(4-methylpent-3-en-1-yl)glutaryl-CoA <=> Acetate + 7-Methyl-3-oxo-6-octenoyl-CoA | cytosol | 4.1.3.4 | NZ_CP016211_1_1256027_1255158 | -
Acetate:CoA ligase (AMP-forming) | ATP + CoA + Acetate => H+ + AMP + PPi + Acetyl-CoA | cytosol | 6.2.1.1 | NZ_CP016211_1_10889670_10887721 or NZ_CP016211_1_9541861_9543774 | -
ATP:acetate adenylyltransferase | ATP + Acetate => PPi + Acetyl adenylate | cytosol | 6.2.1.1 | NZ_CP016211_1_10889670_10887721 or NZ_CP016211_1_9541861_9543774 | -
acetyl adenylate:CoA acetyltransferase | CoA + Acetyl adenylate => H+ + AMP + Acetyl-CoA | cytosol | 6.2.1.1 | NZ_CP016211_1_10889670_10887721 or NZ_CP016211_1_9541861_9543774 | -
geranoyl-CoA:carbon-dioxide ligase (ADP-forming) | ATP + H2CO3 + Geranoyl-CoA <=> H+ + ADP + Phosphate + Isohexenyl-glutaconyl-CoA | cytosol | 6.4.1.5 | NZ_CP016211_1_15050100_15052112 | -

Genes: NZ_CP016211_1_10889670_10887721, NZ_CP016211_1_9541861_9543774, NZ_CP016211_1_1256027_1255158, NZ_CP016211_1_15050100_15052112

Subsystem: cis-genanyl-CoA degradation